Organism: Hydrogenobacter thermophilus TK-6. Proteins placed by automatic annotation (unreviewed entries).

Member: preQ1 synthase (EC 1.7.1.13). Genes: queF (HTH_0779, D3DHD7)
  7-aminomethyl-7-carbaguanine + 2 NADP(+) = 7-cyano-7-carbaguanine + 2 NADPH + 3 H(+) [RHEA:13409]
Member: tRNA-guanosine(34) preQ1 transglycosylase (EC 2.4.2.29). Genes: tgt (HTH_1299, D3DIV0)
  7-aminomethyl-7-carbaguanine + guanosine(34) in tRNA = 7-aminomethyl-7-carbaguanosine(34) in tRNA + guanine [RHEA:24104]
Member: S-adenosylmethionine:tRNA ribosyltransferase-isomerase (EC 2.4.99.17). Genes: queA (HTH_1227, D3DIM9)
  7-aminomethyl-7-carbaguanosine(34) in tRNA + S-adenosyl-L-methionine = epoxyqueuosine(34) in tRNA + adenine + L-methionine + 2 H(+) [RHEA:32155]
Member: epoxyqueuosine reductase (EC 1.17.99.6). Genes: queH (HTH_1107, D3DIB3)
  epoxyqueuosine(34) in tRNA + AH2 = queuosine(34) in tRNA + A + H2O [RHEA:32159]

Pathway: tRNA-queuosine biosynthesis (trna modification) in Hydrogenobacter thermophilus TK-6.
